Gut microbiome atlas model msp_1288: genome-scale metabolic model of unclassified Clostridiales 2 (metagenomic species pangenome msp_1288)
An automatically built model of a metagenomic species pangenome from the Human Gut Microbiome Atlas. It has no gene rules.

The model has 1209 reactions, 1272 metabolites and 0 genes. Metabolites by compartment: cytosol 1133, boundary 138, extracellularC 1.
The model file names no subsystems; reactions are grouped by the subsystem or pathway that their identifiers have in BiGG, VMH, KEGG or MetaCyc, so a group may be only a fragment of its pathway.

Subsystems (reactions, genes):
- Reactions with no subsystem: 350, 0
- Transport: 149, 0
- Exchange and demand reactions: 130, 0
- Purine metabolism: 46, 0
- Pyrimidine metabolism: 37, 0
- Cysteine and methionine metabolism: 28, 0
- Porphyrin and chlorophyll metabolism: 18, 0
- Glycolysis / Gluconeogenesis: 18, 0
- Fatty acid biosynthesis: 18, 0
- Aminoacyl-tRNA biosynthesis: 17, 0
- Ubiquinone and other terpenoid-quinone biosynthesis: 16, 0
- Terpenoid backbone biosynthesis: 15, 0
- Starch and sucrose metabolism: 14, 0
- Nicotinate and nicotinamide metabolism: 14, 0
- Arginine and proline metabolism: 13, 0
- Galactose metabolism: 12, 0
- Lysine biosynthesis: 12, 0
- Glycerolipid metabolism: 12, 0
- Phenylalanine, tyrosine and tryptophan biosynthesis: 11, 0
- Peptidoglycan biosynthesis: 11, 0
- Amino sugar and nucleotide sugar metabolism: 10, 0
- Thiamine metabolism: 10, 0
- Pentose phosphate pathway: 10, 0
- Tyrosine metabolism: 10, 0
- Alanine, aspartate and glutamate metabolism: 8, 0
- Pantothenate and CoA biosynthesis: 8, 0
- Propanoate metabolism: 8, 0
- One carbon pool by folate: 8, 0
- Drug metabolism - other enzymes: 8, 0
- Glycerophospholipid metabolism: 7, 0
- Pyruvate metabolism: 6, 0
- Glycine, serine and threonine metabolism: 6, 0
- Butanoate metabolism: 6, 0
- Benzoate degradation: 6, 0
- Chloroalkane and chloroalkene degradation: 6, 0
- Nitrogen metabolism: 5, 0
- Phenylalanine metabolism: 5, 0
- Glyoxylate and dicarboxylate metabolism: 5, 0
- Methane metabolism: 5, 0
- Sphingolipid metabolism: 5, 0
- Cyanoamino acid metabolism: 5, 0
- Histidine metabolism: 5, 0
- Riboflavin metabolism: 4, 0
- Taurine and hypotaurine metabolism: 4, 0
- Pentose and glucuronate interconversions: 4, 0
- Glutathione metabolism: 4, 0
- Sulfur metabolism: 4, 0
- Folate biosynthesis: 4, 0
- Valine, leucine and isoleucine biosynthesis: 4, 0
- Tryptophan metabolism: 4, 0
- Lipopolysaccharide biosynthesis: 4, 0
- Vitamin B6 metabolism: 3, 0
- D-Glutamine and D-glutamate metabolism: 3, 0
- Streptomycin biosynthesis: 3, 0
- Citrate cycle (TCA cycle): 3, 0
- Fructose and mannose metabolism: 3, 0
- Selenocompound metabolism: 3, 0
- D-Alanine metabolism: 2, 0
- beta-Alanine metabolism: 2, 0
- Carbon fixation in photosynthetic organisms: 2, 0
- Biotin metabolism: 2, 0
- Inositol phosphate metabolism: 2, 0
- L-idonate degradation: 2, 0
- Ascorbate and aldarate metabolism: 2, 0
- Lysine degradation: 2, 0
- Steroid hormone biosynthesis: 2, 0
- Phenylpropanoid biosynthesis: 2, 0
- Styrene degradation: 2, 0
- Aminobenzoate degradation: 2, 0
- Naphthalene degradation: 2, 0
- Fatty Acid Degradation: 2, 0
- (aminomethyl)phosphonate degradation: 1, 0
- pyruvate fermentation to acetate and lactate I: 1, 0
- superoxide radicals degradation: 1, 0
- glucose and glucose-1-phosphate degradation: 1, 0
- guaiacol biosynthesis: 1, 0
- beta-alanine biosynthesis II: 1, 0
- Toluene degradation: 1, 0
- Synthesis and degradation of ketone bodies: 1, 0
- sedoheptulose bisphosphate bypass: 1, 0
- L-lysine biosynthesis I: 1, 0
- Valine, leucine and isoleucine degradation: 1, 0
- D-Arginine and D-ornithine metabolism: 1, 0
- lactose degradation II: 1, 0
- poly(ribitol phosphate) wall teichoic acid biosynthesis I (B. subtilis): 1, 0
- Limonene and pinene degradation: 1, 0
- Biosynthesis of ansamycins: 1, 0
- glycine betaine biosynthesis IV (from glycine): 1, 0
- long-chain fatty acid activation: 1, 0
- N-Glycan biosynthesis: 1, 0
- Ether lipid metabolism: 1, 0
- Glycosphingolipid biosynthesis - ganglio series: 1, 0
- arsenate detoxification I (glutaredoxin): 1, 0
- Penicillin and cephalosporin biosynthesis: 1, 0
- UREA CYCLE: 1, 0
- vancomycin resistance I: 1, 0
- Biosynthesis of unsaturated fatty acids: 1, 0
- enterobacterial common antigen biosynthesis: 1, 0
- superpathway of fatty acid biosynthesis II (plant): 1, 0
- superpathway of branched chain amino acid biosynthesis: 1, 0
- spermine and spermidine degradation I: 1, 0
- superpathway of phospholipid biosynthesis I (bacteria): 1, 0
- sulfide oxidation III (persulfide dioxygenase): 1, 0
- ATP biosynthesis: 1, 0
- L-leucine degradation I: 1, 0

Biomass reaction Biomass_Bacteria: 54.613 H2O + 59.98 ATP + 0.001787 NAD + 4.5e-05 NADH + 0.000335 NADPH + 0.000112 NADP + 0.000168 CoA + 0.01128 NH3 + 0.000223 FAD + 0.000223 Pyridoxal phosphate + 0.000223 S-Adenosyl-L-methionine + 0.000279 Acetyl-CoA + 0.2557 L-Glutamate + 0.000223 Heme + 0.003008 Mn2+ + 0.5953 Glycine + 0.003008 Zn2+ + 0.4991 L-Alanine + 0.2091 GTP + 0.3334 L-Lysine + 0.2342 L-Aspartate + 0.000223 GSH + 0.00376 Sulfate + 0.2874 L-Arginine + 0.1298 CTP + 0.2557 L-Glutamine + 0.2097 L-Serine + 0.000223 TPP + 0.003008 Cu2+ + 0.1493 L-Methionine + 0.1401 UTP + 0.004512 Ca2+ + 0.05523 L-Tryptophan + 0.18 L-Phenylalanine + 0.134 L-Tyrosine + 3.1e-05 Malonyl-CoA + 9.8e-05 Succinyl-CoA + 0.08899 L-Cysteine + 0.000223 Tetrahydrofolate + 0.004512 Cl- + 0.4378 L-Leucine + 0.02481 dATP + 0.03327 Putrescine + 0.0921 L-Histidine + 0.000223 5-10-Methylenetetrahydrofolate + 0.2148 L-Proline + 0.2342 L-Asparagine + 0.003008 Co2+ + 0.4119 L-Valine + 0.2465 L-Threonine + 0.000223 10-Formyltetrahydrofolate + 0.000223 Chorismate + 0.000223 Riboflavin + 0.02561 dGTP + 0.007519 Mg + 0.006744 Spermidine + 0.2823 L-Isoleucine + 0.000223 5-Methyltetrahydrofolate + 0.02561 dCTP + 0.02481 TTP + 0.000223 Siroheme + 5.5e-05 Bactoprenyl diphosphate + 0.006767 Fe2+ + 0.006767 fe3 + 0.001345 two linked disacharide tripeptide murein units (uncrosslinked, middle of chain) + 0.000605 two disacharide linked murein units, tripeptide crosslinked tetrapeptide (A2pm->D-ala) (middle of chain) + 0.005381 two linked disacharide tetrapeptide murein units (uncrosslinked, middle of chain) + 0.005448 two disacharide linked murein units, tetrapeptide corsslinked tetrapeptide (A2pm->D-ala) (middle of chain) + 0.000673 three disacharide linked murein units (tetrapeptide crosslinked tetrapeptide (A2pm->D-ala) & tetrapeptide corsslinked tetrapeptide (A2pm->D-ala)) (middle of chain) => 59.81 ADP + 58.8062 Phosphate + 0.7498 PPi + 59.81 H+ + Biomass